Dopamine biosynthesis in Gorilla gorilla gorilla

Class: Catecholamine biosynthesis. Proteins placed by automatic annotation (unreviewed entries).

Sub-pathway: dopamine from L-tyrosine
Step 1 of 2: tyrosine 3-monooxygenase (EC 1.14.16.2). Genes: TH (G3QN04)
  (6R)-L-erythro-5,6,7,8-tetrahydrobiopterin + L-tyrosine + O2 = (4aS,6R)-4a-hydroxy-L-erythro-5,6,7,8-tetrahydrobiopterin + L-dopa [RHEA:18201]
